A KEGG organism pathway
Organism: Halarchaeum sp. CBA1220 (Prokaryotes > Archaea > Methanobacteriota > Halarchaeum)
The steps and any description are KEGG's general ones. This genome's genes are matched to them by orthology.

[Reactions]
- 4-Aminobutanoate <=> Succinate semialdehyde. 4-Aminobutanoate + 2-Oxoglutarate <=> Succinate semialdehyde + L-Glutamate (R01648, EC 2.6.1.19). Catalysed by 4-aminobutyrate aminotransferase: EFA46_000255.
- L-Glutamate <=> Ammonia + 2-Oxoglutarate. L-Glutamate + NAD+ + H2O <=> 2-Oxoglutarate + Ammonia + NADH + H+ (R00243, EC 1.4.1.3). Catalysed by glutamate dehydrogenase (NAD(P)+): EFA46_008035.
- L-Glutamate <=> Ammonia + 2-Oxoglutarate. L-Glutamate + NADP+ + H2O <=> 2-Oxoglutarate + Ammonia + NADPH + H+ (R00248, EC 1.4.1.3). Catalysed by glutamate dehydrogenase (NAD(P)+): EFA46_008035.
- L-Glutamate => L-Glutamine. ATP + L-Glutamate + Ammonia <=> ADP + Orthophosphate + L-Glutamine (R00253, EC 6.3.1.2). Catalysed by glutamine synthetase: glnA (EFA46_002840).
- L-Glutamine => Ammonia + L-Glutamate. L-Glutamine + H2O <=> L-Glutamate + Ammonia (R00256, EC 3.5.1.2, 6.3.5.5). Catalysed by carbamoyl-phosphate synthase large subunit: carB (EFA46_000850); carbamoyl-phosphate synthase small subunit: carA (EFA46_000830); phosphoribosylformylglycinamidine synthase subunit PurQ / glutaminase: purQ (EFA46_002175).
- L-Glutamine => Carbamoyl phosphate. 2 ATP + L-Glutamine + HCO3- + H2O <=> 2 ADP + Orthophosphate + L-Glutamate + Carbamoyl phosphate (R00575, EC 6.3.5.5). Catalysed by carbamoyl-phosphate synthase large subunit: carB; carbamoyl-phosphate synthase small subunit: carA.
- L-Glutamine => D-Glucosamine 6-phosphate. L-Glutamine + D-Fructose 6-phosphate <=> L-Glutamate + D-Glucosamine 6-phosphate (R00768, EC 2.6.1.16). Catalysed by glutamine---fructose-6-phosphate transaminase (isomerizing): glmS (EFA46_009300).
- L-Glutamine => 5-Phosphoribosylamine. 5-Phosphoribosylamine + Diphosphate + L-Glutamate <=> L-Glutamine + 5-Phospho-alpha-D-ribose 1-diphosphate + H2O (R01072, EC 2.4.2.14). Catalysed by amidophosphoribosyltransferase: purF (EFA46_000145).
- Pyruvate => L-Alanine. L-Alanine + NAD+ + H2O <=> Pyruvate + Ammonia + NADH + H+ (R00396, EC 1.4.1.1). Catalysed by alanine dehydrogenase: EFA46_003380.
- L-Aspartate <=> Oxaloacetate. L-Aspartate + 2-Oxoglutarate <=> Oxaloacetate + L-Glutamate (R00355, EC 2.6.1.1). Catalysed by aspartate aminotransferase: EFA46_007015, EFA46_007950.
- L-Aspartate => Oxaloacetate. L-Aspartate + H2O + Oxygen <=> Oxaloacetate + Ammonia + Hydrogen peroxide (R00357, EC 1.4.3.16). Catalysed by L-aspartate oxidase: EFA46_001955.
- L-Asparagine => L-Aspartate. L-Asparagine + H2O <=> L-Aspartate + Ammonia (R00485, EC 3.5.1.1). Catalysed by L-asparaginase: EFA46_014005.
- L-Aspartate => N6-(1,2-Dicarboxyethyl)-AMP. GTP + IMP + L-Aspartate <=> GDP + Orthophosphate + N6-(1,2-Dicarboxyethyl)-AMP (R01135, EC 6.3.4.4). Catalysed by adenylosuccinate synthase: EFA46_009245.
- N6-(1,2-Dicarboxyethyl)-AMP => Fumarate. N6-(1,2-Dicarboxyethyl)-AMP <=> Fumarate + AMP (R01083, EC 4.3.2.2). Catalysed by adenylosuccinate lyase: purB (EFA46_006600).
- L-Aspartate => N-Carbamoyl-L-aspartate. Carbamoyl phosphate + L-Aspartate <=> Orthophosphate + N-Carbamoyl-L-aspartate (R01397, EC 2.1.3.2). Catalysed by aspartate carbamoyltransferase catalytic subunit: pyrB (EFA46_000015); aspartate carbamoyltransferase regulatory subunit: EFA46_000010.
- L-Aspartate => N-(L-Arginino)succinate. ATP + L-Citrulline + L-Aspartate <=> AMP + Diphosphate + N-(L-Arginino)succinate (R01954, EC 6.3.4.5). Catalysed by argininosuccinate synthase: EFA46_004310.
- N-(L-Arginino)succinate => Fumarate. N-(L-Arginino)succinate <=> Fumarate + L-Arginine (R01086, EC 4.3.2.1). Catalysed by argininosuccinate lyase: argH (EFA46_004305).

Name of this pathway: Alanine, aspartate and glutamate metabolism - Halarchaeum sp. CBA1220
KEGG pathway halr00250
Class: Metabolism > Amino acid metabolism
